Pathway: Benzoate degradation - Bradyrhizobium diazoefficiens USDA 110
KEGG pathway bja00362
Organism: Bradyrhizobium diazoefficiens USDA 110 (Prokaryotes > Bacteria > Alphaproteobacteria > Bradyrhizobium)
The steps and any description are KEGG's general ones. This genome's genes are matched to them by orthology.
Class: Metabolism > Xenobiotics biodegradation and metabolism

Catechol ortho-cleavage, catechol => 3-oxoadipate (module M00568, partly present)
1) Catechol => cis,cis-Muconate. Catechol + Oxygen <=> cis,cis-Muconate (R00817, EC 1.13.11.1). Catalysed by catechol 1,2-dioxygenase: blr0926.
2) cis,cis-Muconate <=> (S)-5-Oxo-2,5-dihydrofuran-2-acetate (R06989, EC 5.5.1.1). Catalysed by muconate cycloisomerase: blr8121.
3) (S)-5-Oxo-2,5-dihydrofuran-2-acetate <=> 2-Oxo-2,3-dihydrofuran-5-acetate. Reaction R06990. No gene is listed for this step.
4) 2-Oxo-2,3-dihydrofuran-5-acetate => 3-Oxoadipate. 2-Oxo-2,3-dihydrofuran-5-acetate + H2O <=> 3-Oxoadipate (R02991, EC 3.1.1.24). Catalysed by 3-oxoadipate enol-lactonase: pcaD (blr5668).

Further reactions
  Cyclohexane-1-carboxylate => trans-4-Hydroxycyclohexanecarboxylate. Cyclohexane-1-carboxylate + 2 Reduced ferredoxin + Oxygen + 2 H+ <=> trans-4-Hydroxycyclohexanecarboxylate + 2 Oxidized ferredoxin + H2O (R13327, EC 1.14.15.40). Catalysed by 3-phenylpropionate/trans-cinnamate dioxygenase ferredoxin reductase component: blr2831, blr7998; ferredoxin, 2Fe-2S: fdx (bll5885), fdx (blr1049).
  Catechol => 2-Hydroxymuconate semialdehyde. Catechol + Oxygen <=> 2-Hydroxymuconate semialdehyde (R00816, EC 1.13.11.2). Catalysed by catechol 2,3-dioxygenase: bll7273, bll1019.
  2-Hydroxymuconate <=> gamma-Oxalocrotonate (R03966, EC 5.3.2.6). Catalysed by 4-oxalocrotonate tautomerase: bsr5938, bsl7456, bll5259, bsl4019, bsl4953.
  Benzene-1,2,4-triol => 3-Hydroxy-cis,cis-muconate. Benzene-1,2,4-triol + Oxygen <=> 3-Hydroxy-cis,cis-muconate (R04061, EC 1.13.11.37). Catalysed by hydroxyquinol 1,2-dioxygenase: bll2679.
  2-Maleylacetate => 3-Oxoadipate. 3-Oxoadipate + NAD+ <=> 2-Maleylacetate + NADH + H+ (R02988, EC 1.3.1.32). Catalysed by maleylacetate reductase: bll0995, macA (bll2682).
  3-Oxoadipyl-CoA => Succinyl-CoA + Acetyl-CoA. Succinyl-CoA + Acetyl-CoA <=> CoA + 3-Oxoadipyl-CoA (R00829, EC 2.3.1.16, 2.3.1.174). Catalysed by acetyl-CoA acyltransferase: bll7819, bll7400, blr7806; 3-oxoadipyl-CoA thiolase: pcaF (blr0925).
  2-Maleylacetate => 3-Oxoadipate. 3-Oxoadipate + NADP+ <=> 2-Maleylacetate + NADPH + H+ (R02989, EC 1.3.1.32). Catalysed by maleylacetate reductase: bll0995, macA.
  3,4-Dihydroxybenzoate => 3-Carboxy-cis,cis-muconate. 3,4-Dihydroxybenzoate + Oxygen <=> 3-Carboxy-cis,cis-muconate (R01631, EC 1.13.11.3). Catalysed by protocatechuate 3,4-dioxygenase, alpha subunit: pcaG (blr2334), pcaG (blr0928); protocatechuate 3,4-dioxygenase, beta subunit: pcaH (blr2333), pcaH (blr0927).
  3-Carboxy-cis,cis-muconate => 2-Carboxy-2,5-dihydro-5-oxofuran-2-acetate. 2-Carboxy-2,5-dihydro-5-oxofuran-2-acetate <=> 3-Carboxy-cis,cis-muconate (R03307, EC 5.5.1.2). Catalysed by 3-carboxy-cis,cis-muconate cycloisomerase: pcaB (blr5667), pcaB (bll7942).
  2-Carboxy-2,5-dihydro-5-oxofuran-2-acetate <=> 2-Oxo-2,3-dihydrofuran-5-acetate. 2-Carboxy-2,5-dihydro-5-oxofuran-2-acetate <=> 2-Oxo-2,3-dihydrofuran-5-acetate + CO2 (R03470, EC 4.1.1.44). Catalysed by 4-carboxymuconolactone decarboxylase: pcaC (bll1385), pcaC (blr5669), bsl4577, bll1020, bll4600, bll2644.
  Parapyruvate => Pyruvate. Parapyruvate <=> 2 Pyruvate (R00008, EC 4.1.3.17). Catalysed by 4-hydroxy-4-methyl-2-oxoglutarate aldolase: blr3842, menG (blr3642).
  4-Hydroxybenzoate <=> 3,4-Dihydroxybenzoate. 4-Hydroxybenzoate + Oxygen + NADPH + H+ <=> 3,4-Dihydroxybenzoate + NADP+ + H2O (R01298, EC 1.14.13.2). Catalysed by p-hydroxybenzoate 3-monooxygenase: pobA (bll7838), pobA (blr2337), pobA (blr6420).
  4-Hydroxybenzoate => 4-Hydroxybenzoyl-CoA. ATP + 4-Hydroxybenzoate + CoA <=> AMP + Diphosphate + 4-Hydroxybenzoyl-CoA (R01300, EC 6.2.1.27). Catalysed by 4-hydroxybenzoate-CoA ligase: blr1077.
  4-Hydroxybenzoyl-CoA => 4-Hydroxybenzoate. 4-Hydroxybenzoyl-CoA + H2O <=> 4-Hydroxybenzoate + CoA (R01301, EC 3.1.2.23). Catalysed by 4-hydroxybenzoyl-CoA thioesterase: blr3414, blr7847.
  Benzoyl-CoA => 2,3-Epoxy-2,3-dihydrobenzoyl-CoA. Benzoyl-CoA + NADPH + H+ + Oxygen <=> 2,3-Epoxy-2,3-dihydrobenzoyl-CoA + NADP+ + H2O (R09555, EC 1.14.13.208). Catalysed by benzoyl-CoA 2,3-epoxidase subunit B: blr1081.
  2,3-Epoxy-2,3-dihydrobenzoyl-CoA => 3,4-Didehydroadipyl-CoA semialdehyde. 2,3-Epoxy-2,3-dihydrobenzoyl-CoA + 2 H2O <=> 3,4-Didehydroadipyl-CoA semialdehyde + Formate (R09556, EC 4.1.2.44). Catalysed by benzoyl-CoA-dihydrodiol lyase: blr1080.
  3-Hydroxypimeloyl-CoA => 3-Oxopimeloyl-CoA. 3-Hydroxypimeloyl-CoA + NAD+ <=> 3-Oxopimeloyl-CoA + NADH + H+ (R05305, EC 1.1.1.35). Catalysed by 3-hydroxyacyl-CoA dehydrogenase / enoyl-CoA hydratase / 3-hydroxybutyryl-CoA epimerase: fadB (blr1160), blr2428; 3-hydroxyacyl-CoA dehydrogenase: bll7821.
  3-Oxopimeloyl-CoA => Glutaryl-CoA. 3-Oxopimeloyl-CoA + CoA <=> Glutaryl-CoA + Acetyl-CoA (R05586, EC 2.3.1.16). Catalysed by acetyl-CoA acyltransferase: bll7819, bll7400, blr7806.
  Glutaryl-CoA => Crotonoyl-CoA. Glutaryl-CoA + Electron-transferring flavoprotein <=> Crotonoyl-CoA + Reduced electron-transferring flavoprotein + CO2 (R02488, EC 1.3.8.6). Catalysed by glutaryl-CoA dehydrogenase: gcdH (blr2616).
  Crotonoyl-CoA => (S)-3-Hydroxybutanoyl-CoA. (S)-3-Hydroxybutanoyl-CoA <=> Crotonoyl-CoA + H2O (R03026, EC 4.2.1.17). Catalysed by enoyl-CoA hydratase: fadB (bll3036); 3-hydroxyacyl-CoA dehydrogenase / enoyl-CoA hydratase / 3-hydroxybutyryl-CoA epimerase: fadB, blr2428.
  (S)-3-Hydroxybutanoyl-CoA => Acetoacetyl-CoA. (S)-3-Hydroxybutanoyl-CoA + NADP+ <=> Acetoacetyl-CoA + NADPH + H+ (R01976, EC 1.1.1.157). Catalysed by 3-hydroxybutyryl-CoA dehydrogenase: hbdA (blr1379), hbdA (bll6223), blr6087.
  Acetoacetyl-CoA => Acetyl-CoA. 2 Acetyl-CoA <=> CoA + Acetoacetyl-CoA (R00238, EC 2.3.1.16, 2.3.1.9). Catalysed by acetyl-CoA C-acetyltransferase: bll7819, atoB (bll0226), bll7400, bll3949, phbA (blr3724), blr2427, bll2936, bll5335, bll6176, blr7806, blr1159, blr3924.
  4-Methoxybenzoate => 4-Hydroxybenzoate. 4-Methoxybenzoate + Reduced acceptor + Oxygen <=> 4-Hydroxybenzoate + Formaldehyde + Acceptor + H2O (R01306, EC 1.14.99.15). Catalysed by 4-methoxybenzoate monooxygenase (O-demethylating): blr1048.
  Benzoate => Benzoyl-CoA. ATP + Benzoate + CoA <=> AMP + Diphosphate + Benzoyl-CoA (R01422, EC 6.2.1.25). Catalysed by 4-hydroxybenzoate-CoA ligase: blr1077.
  2-Pyrone-4,6-dicarboxylate => (1E)-4-Oxobut-1-ene-1,2,4-tricarboxylate. 2-Pyrone-4,6-dicarboxylate + H2O <=> (1E)-4-Oxobut-1-ene-1,2,4-tricarboxylate (R04277, EC 3.1.1.57). Catalysed by 2-pyrone-4,6-dicarboxylate lactonase: blr3839.
  (1E)-4-Oxobut-1-ene-1,2,4-tricarboxylate => 4-Carboxy-4-hydroxy-2-oxoadipate. 4-Carboxy-4-hydroxy-2-oxoadipate <=> (1E)-4-Oxobut-1-ene-1,2,4-tricarboxylate + H2O (R04478, EC 4.2.1.83). Catalysed by 4-oxalomesaconate hydratase: blr3841.
  4-Carboxy-4-hydroxy-2-oxoadipate <=> Oxaloacetate + Pyruvate (R00350, EC 4.1.3.17). Catalysed by 4-hydroxy-4-methyl-2-oxoglutarate aldolase: blr3842, menG.
  3-Sulfocatechol => 2-Hydroxymuconate. 3-Sulfocatechol + Oxygen + H2O <=> 2-Hydroxymuconate + Sulfite (R07795, EC 1.13.11.2). Catalysed by catechol 2,3-dioxygenase: bll7273, bll1019.
  cis-4-Hydroxycyclohexane-1-carboxylate => 4-Oxocyclohexanecarboxylate. cis-4-Hydroxycyclohexane-1-carboxylate + NAD+ <=> 4-Oxocyclohexanecarboxylate + NADH + H+ (R13283, EC 1.1.1.438). Catalysed by cis-4-hydroxycyclohexanecarboxylate dehydrogenase: blr3673.

Compounds on the reference map, across all species
Pyruvate; Acetyl-CoA; Oxaloacetate; Acetaldehyde; Catechol; Succinyl-CoA; Phenol; 4-Hydroxybenzoate; Benzoate; 2,3-Dihydroxybenzoate; 3,4-Dihydroxybenzoate; Acetoacetyl-CoA; Benzoyl-CoA; Glutaryl-CoA; Hydroquinone; 3-Hydroxybenzoate; 2-Hydroxy-2,4-pentadienoate; 2,5-Dihydroxybenzoate; 2-Hydroxymuconate semialdehyde; 3-Oxoadipate; Crotonoyl-CoA; Pimeloyl-CoA; (S)-3-Hydroxybutanoyl-CoA; 3-Carboxy-cis,cis-muconate; 2-Carboxy-2,5-dihydro-5-oxofuran-2-acetate; Benzene; 2-Maleylacetate; 3-Oxoadipyl-CoA; Glutaconyl-1-CoA; cis,cis-Muconate; 2-Hydroxymuconate; 4-Methoxybenzoate; Benzene-1,2,4-triol; 4-Hydroxybenzoyl-CoA; gamma-Oxalocrotonate; 2-Oxo-2,3-dihydrofuran-5-acetate; 4-Hydroxy-2-oxopentanoate; 2-Pyrone-4,6-dicarboxylate; 3-Hydroxy-cis,cis-muconate; cis-1,2-Dihydrobenzene-1,2-diol; 4-Carboxy-4-hydroxy-2-oxoadipate; (1E,3E)-4-Hydroxybuta-1,3-diene-1,2,4-tricarboxylate; (1E)-4-Oxobut-1-ene-1,2,4-tricarboxylate; 3-Carboxy-2-hydroxymuconate semialdehyde; 4-Carboxy-2-hydroxymuconate semialdehyde; 3-Carboxy-2,5-dihydro-5-oxofuran-2-acetate; 2-Hydroxy-2-hydropyrone-4,6-dicarboxylate; Parapyruvate; 4-Methylene-2-oxoglutarate; (1R,6S)-1,6-Dihydroxycyclohexa-2,4-diene-1-carboxylate; Cyclohexa-1,5-diene-1-carbonyl-CoA; 2-Aminobenzenesulfonate; 3-Sulfocatechol; 3-Hydroxypimeloyl-CoA; 3-Oxopimeloyl-CoA; 6-Carboxyhex-2-enoyl-CoA; 6-Hydroxycyclohex-1-ene-1-carbonyl-CoA; Cyclohexa-2,5-diene-1-carbonyl-CoA; Cyclohexa-1,4-diene-1-carbonyl-CoA; Cyclohex-1-ene-1-carbonyl-CoA; 2-Hydroxycyclohexane-1-carbonyl-CoA; 2-Oxocyclohexane-1-carbonyl-CoA; 6-Oxocyclohex-1-ene-1-carbonyl-CoA; Cyclohexane-1-carboxylate; Cyclohexane-1-carbonyl-CoA; (S)-5-Oxo-2,5-dihydrofuran-2-acetate
